Coenzyme F0 biosynthesis in Mycobacteroides chelonae

Class: Cofactor biosynthesis. Proteins placed by automatic annotation (unreviewed entries).

Member: 5-amino-6-(D-ribitylamino)uracil--L-tyrosine 4-hydroxyphenyl transferase (EC 2.5.1.147); 7,8-didemethyl-8-hydroxy-5-deazariboflavin synthase (EC 4.3.1.32). Genes: fbiC (BKG84_05230, A0A1S1LUF7)
  5-amino-6-(D-ribitylamino)uracil + L-tyrosine + S-adenosyl-L-methionine = 5-amino-5-(4-hydroxybenzyl)-6-(D-ribitylimino)-5,6-dihydrouracil + 2-iminoacetate + 5'-deoxyadenosine + L-methionine + H(+) [RHEA:55200]
  5-amino-5-(4-hydroxybenzyl)-6-(D-ribitylimino)-5,6-dihydrouracil + S-adenosyl-L-methionine = 7,8-didemethyl-8-hydroxy-5-deazariboflavin + 5'-deoxyadenosine + L-methionine + NH4(+) + H(+) [RHEA:55204]
